A KEGG organism pathway
Organism: Magnetococcus marinus (Prokaryotes > Bacteria > other Pseudomonadota > Magnetococcus)
Projected from a reference pathway through KEGG orthologs, so not all of it need apply to this organism.

Reaction sequence 1:
1. UDP-glucose => UDP-glucuronate. UDP-glucose + H2O + 2 NAD+ <=> UDP-glucuronate + 2 NADH + 2 H+ (R00286, EC 1.1.1.22). Catalysed by UDPglucose 6-dehydrogenase: Mmc1_0333.
2. UDP-glucuronate <=> UDP-D-galacturonate (R01385, EC 5.1.3.6). Catalysed by UDP-glucuronate 4-epimerase: Mmc1_2116.

Name of this pathway: Ascorbate and aldarate metabolism - Magnetococcus marinus
KEGG pathway mgm00053
Class: Metabolism > Carbohydrate metabolism

Modules complete in this genome:
- UDP-GlcA/GalA biosynthesis, UDP-Glc => UDP-GlcA => UDP-GalA (M00999)
